MapMan bin: Carbohydrate metabolism > sucrose metabolism > degradation
Species: Arabidopsis thaliana
Database: MapMan bin assignment (MapMan store resource 532)
Identifier: 3.1.4
Parent bin: Carbohydrate metabolism > sucrose metabolism
Child terms with annotated genes: Carbohydrate metabolism > sucrose metabolism > degradation > invertase activities (20); Carbohydrate metabolism > sucrose metabolism > degradation > sucrose synthase (6); Carbohydrate metabolism > sucrose metabolism > degradation > hexokinase (7); Carbohydrate metabolism > sucrose metabolism > degradation > fructose kinase (7)

Carbohydrate metabolism > sucrose metabolism > degradation > invertase activities (20):
INVH cwINV6 A/N-InvA A/N-InvF A/N-InvC A/N-InvD A/N-InvB ATBETAFRUCT4 CWINV5 C/VIF2 ATBFRUCT1 AT3G17140 AT1G62660 INV-E CINV2 CINV1 cwINV4 C/VIF1 FRUCT5 CWINV2

Carbohydrate metabolism > sucrose metabolism > degradation > sucrose synthase (6):
- SUS1 (sucrose synthase 1)
- SUS2
- SUS3 (sucrose synthase 3)
- SUS4 (sucrose synthase 4)
- SUS5 (sucrose synthase 5)
- SUS6 (sucrose synthase 6)

Carbohydrate metabolism > sucrose metabolism > degradation > hexokinase (7):
HXK1 HXK3 HKL1 HKL3 AT1G47845 ATHXK4 HXK2

Carbohydrate metabolism > sucrose metabolism > degradation > fructose kinase (7):
AT1G06020 AT5G51830 AT1G66430 AT3G59480 AT4G10260 AT2G31390 AT1G06030
